Organism: Cognatundibacterium oligocarboniphilum. Proteins placed by automatic annotation (unreviewed entries).

Sub-pathway: glycolate from 2-phosphoglycolate
Step 1 of 1: phosphoglycolate phosphatase (EC 3.1.3.18). Genes: HV832_00020 (A0A850QIF3)
  2-phosphoglycolate + H2O = glycolate + phosphate [RHEA:14369]

Pathway: glycolate biosynthesis (organic acid metabolism) in Cognatundibacterium oligocarboniphilum.
